One subsystem of Hypericibacter-adhaerens (paromita98/RECONSTRUCTION-OF-GENOME-SCALE-METABOLIC-MODEL), a genome-scale metabolic model of Hypericibacter adhaerens: 3 reactions and 7 genes.

reaction | equation | compartment | EC | gene rule | PMID
(R)-Methylmalonyl-CoA CoA-carbonylmutase | L-methylmalonyl-CoA <=> Succinyl-CoA | cytosol | 5.4.99.2 | NZ_CP042582_1_4775130_4773013 or NZ_CP042582_1_4912796_4910910 | -
Propanoyl-CoA: succinate CoA-transferase | Succinate + Propionyl-CoA <=> Succinyl-CoA + Propionate | cytosol | 2.8.3.27 | - | -
methylmalonyl-CoA carboxy-lyase | H+ + L-methylmalonyl-CoA => CO2 + Propionyl-CoA | cytosol | 4.1.1.9 | NZ_CP042582_1_1431674_1432903 or NZ_CP042582_1_1912744_1911545 or NZ_CP042582_1_2110113_2111642 or NZ_CP042582_1_2123568_2125187 or NZ_CP042582_1_3498466_3497210 | -

Genes: NZ_CP042582_1_4775130_4773013, NZ_CP042582_1_4912796_4910910, NZ_CP042582_1_1431674_1432903, NZ_CP042582_1_1912744_1911545, NZ_CP042582_1_2110113_2111642, NZ_CP042582_1_2123568_2125187, NZ_CP042582_1_3498466_3497210

Subsystem: conversion of succinate to propanoate